# Predicted complex KIRREL2-OXT-VHL
Organism: Homo sapiens
Complex Portal accession: CPX-13602

Components:
1. OXT (Oxytocin-neurophysin 1 proprotein, UniProt P01178)
2. VHL (von Hippel-Lindau disease tumor suppressor, UniProt P40337)
3. KIRREL2 (Kin of IRRE-like protein 2, UniProt Q6UWL6)

hu.MAP: huMAP3_08992.1
Evidence: machine learning method evidence used in automatic assertion (ECO:0008004)